Biotin biosynthesis in Candidatus Roseilinea

Genome GCA_025998955.1 (Chloroflexota); 5 of 8 orthologous groups present.

- UbiE, Ubiquinone/menaquinone biosynthesis C-methylase UbiE/MenG (COG2226): KatS3mg053_0004 (BCX02066.1, 231 aa), KatS3mg053_0201 (BCX02263.1, 298 aa), KatS3mg053_0344 (BCX02406.1, 345 aa), KatS3mg053_0434 (BCX02496.1, 271 aa), KatS3mg053_0895 (BCX02957.1, 262 aa), KatS3mg053_1213 (BCX03275.1, 197 aa), KatS3mg053_1398 (BCX03460.1, 221 aa), KatS3mg053_1405 (BCX03467.1, 273 aa), KatS3mg053_1567 (BCX03629.1, 250 aa), KatS3mg053_1694 (BCX03756.1, 269 aa), KatS3mg053_1869 (BCX03931.1, 231 aa), KatS3mg053_2313 (BCX04375.1, 262 aa), KatS3mg053_2409 (BCX04471.1, 248 aa), KatS3mg053_2419 (BCX04481.1, 259 aa), KatS3mg053_2586 (BCX04648.1, 262 aa), KatS3mg053_2970 (BCX05032.1, 243 aa), KatS3mg053_3051 (BCX05113.1, 236 aa), KatS3mg053_3378 (BCX05440.1, 278 aa), KatS3mg053_3579 (BCX05641.1, 231 aa)
- CypX, Cytochrome P450 (COG2124; EC 1.14.14.46): KatS3mg053_1015 (BCX03077.1, 408 aa), KatS3mg053_1240 (BCX03302.1, 446 aa), KatS3mg053_1700 (BCX03762.1, 455 aa), KatS3mg053_1832 (BCX03894.1, 410 aa), KatS3mg053_2060 (BCX04122.1, 459 aa)
  a C2-C8-saturated long-chain fatty acyl-[ACP] + 2 reduced [flavodoxin] + 3 O2 = 6-carboxyhexanoyl-[ACP] + a fatty aldehyde + 2 oxidized [flavodoxin] + 3 H2O + 3 H(+)
- BioF, 7-keto-8-aminopelargonate synthetase (COG0156; EC 2.3.1.47): KatS3mg053_3415 (BCX05477.1, 401 aa)
  6-carboxyhexanoyl-[ACP] + L-alanine + H(+) = (8S)-8-amino-7-oxononanoate + holo-[ACP] + CO2
- BioA, Adenosylmethionine-8-amino-7-oxononanoate aminotransferase (COG0161; EC 2.6.1.62): KatS3mg053_3880 (BCX05942.1, 445 aa)
  (8S)-8-amino-7-oxononanoate + S-adenosyl-L-methionine = S-adenosyl-4-methylsulfanyl-2-oxobutanoate + (7R,8S)-7,8-diammoniononanoate
- BirA2, Biotin-protein ligase (COG0340; EC 6.3.4.15): KatS3mg053_3977 (BCX06039.1, 254 aa)
  biotin + L-lysyl-[protein] + ATP = N(6)-biotinyl-L-lysyl-[protein] + AMP + diphosphate + H(+)
Not found in this genome: BioW (COG1424), BioD (COG0132), BioB (COG0502)
